L-lysine degradation via saccharopine pathway in Alternaria atra

Class: Amino-acid degradation. Proteins placed by automatic annotation (unreviewed entries).

Other members. Genes: ALTATR162_LOCUS2210 (A0A8J2MYL1)
